A KEGG organism pathway
Organism: Mycobacterium gallinarum (Prokaryotes > Bacteria > Actinomycetota > Mycobacterium)
Projected from a reference pathway through KEGG orthologs, so not all of it need apply to this organism.

## Reaction sequence 1 (genes listed for only part of it)
Step 1: Chorismate <=> Isochorismate (R01717, EC 5.4.4.2). Catalysed by isochorismate synthase: entC (MGALJ_58320).
Step 2: Isochorismate => 2-Succinyl-5-enolpyruvyl-6-hydroxy-3-cyclohexene-1-carboxylate. Isochorismate + 2-Oxoglutarate <=> 2-Succinyl-5-enolpyruvyl-6-hydroxy-3-cyclohexene-1-carboxylate + CO2 (R08165, EC 2.2.1.9). Catalysed by 2-succinyl-5-enolpyruvyl-6-hydroxy-3-cyclohexene-1-carboxylate synthase: menD (MGALJ_52010).
Step 3: 2-Succinyl-5-enolpyruvyl-6-hydroxy-3-cyclohexene-1-carboxylate => (1R,6R)-6-Hydroxy-2-succinylcyclohexa-2,4-diene-1-carboxylate. Reaction R08166. No gene is listed for this step.
Step 4: (1R,6R)-6-Hydroxy-2-succinylcyclohexa-2,4-diene-1-carboxylate => 2-Succinylbenzoate. 2-Succinylbenzoate + H2O <=> (1R,6R)-6-Hydroxy-2-succinylcyclohexa-2,4-diene-1-carboxylate (R04031, EC 4.2.1.113). Catalysed by o-succinylbenzoate synthase: menC (MGALJ_51960).
Step 5: 2-Succinylbenzoate => 2-Succinylbenzoyl-CoA. ATP + 2-Succinylbenzoate + CoA <=> AMP + Diphosphate + 2-Succinylbenzoyl-CoA (R04030, EC 6.2.1.26). Catalysed by o-succinylbenzoate---CoA ligase: MGALJ_51500.
Step 6: 2-Succinylbenzoyl-CoA <=> 1,4-Dihydroxy-2-naphthoyl-CoA. 2-Succinylbenzoyl-CoA <=> 1,4-Dihydroxy-2-naphthoyl-CoA + H2O (R07263, EC 4.1.3.36). Catalysed by naphthoate synthase: menB (MGALJ_51580).
Step 7: 1,4-Dihydroxy-2-naphthoyl-CoA => 1,4-Dihydroxy-2-naphthoate. 1,4-Dihydroxy-2-naphthoyl-CoA + H2O <=> 1,4-Dihydroxy-2-naphthoate + CoA (R07262, EC 3.1.2.28). Catalysed by 1,4-dihydroxy-2-naphthoyl-CoA hydrolase: MGALJ_17140.
Step 8: 1,4-Dihydroxy-2-naphthoate + all-trans-Polyprenyl diphosphate => Demethylmenaquinol. all-trans-Polyprenyl diphosphate + 1,4-Dihydroxy-2-naphthoate <=> Demethylmenaquinol + Diphosphate + CO2 (R10757, EC 2.5.1.74). Catalysed by 1,4-dihydroxy-2-naphthoate polyprenyltransferase: menA (MGALJ_51240).
Step 9: Demethylmenaquinol => Menaquinol. Demethylmenaquinol + S-Adenosyl-L-methionine <=> Menaquinol + S-Adenosyl-L-homocysteine (R09736, EC 2.1.1.163). Catalysed by demethylmenaquinone methyltransferase / 2-methoxy-6-polyprenyl-1,4-benzoquinol methylase: menG (MGALJ_52060).

## Further reactions
2-Methoxy-6-all-trans-polyprenyl-1,4-benzoquinol => 5-Methoxy-2-methyl-3-(all-trans-polyprenyl)benzene-1,4-diol. S-Adenosyl-L-methionine + 2-Methoxy-6-all-trans-polyprenyl-1,4-benzoquinol <=> S-Adenosyl-L-homocysteine + 5-Methoxy-2-methyl-3-(all-trans-polyprenyl)benzene-1,4-diol (R09737, EC 2.1.1.201). Catalysed by demethylmenaquinone methyltransferase / 2-methoxy-6-polyprenyl-1,4-benzoquinol methylase: menG.
Phylloquinone => Phylloquinol. Phylloquinone + NADH + H+ <=> Phylloquinol + NAD+ (R03816, EC 1.6.5.2). Catalysed by NAD(P)H dehydrogenase (quinone): MGALJ_14210.
Menaquinone => Menaquinol. Menaquinone + H+ + NADH <=> Menaquinol + NAD+ (R02964, EC 1.6.5.2). Catalysed by NAD(P)H dehydrogenase (quinone): MGALJ_14210.
2-Polyprenyl-6-methoxy-1,4-benzoquinone + S-Adenosyl-L-methionine <=> 2-Polyprenyl-3-methyl-6-methoxy-1,4-benzoquinone + S-Adenosyl-L-homocysteine (R08774). Catalysed by demethylmenaquinone methyltransferase / 2-methoxy-6-polyprenyl-1,4-benzoquinol methylase: menG.

## Compounds on the reference map, across all species
L-Tyrosine; 4-Hydroxybenzoate; p-Coumaroyl-CoA; Chorismate; Geranyl diphosphate; Geranylgeranyl diphosphate; Ubiquinol; trans-Cinnamate; Homogentisate; 4-Coumarate; Menaquinone; Isochorismate; 3-(4-Hydroxyphenyl)pyruvate; Phylloquinone; alpha-Tocopherol; gamma-Tocopherol; 2-Succinylbenzoate; 4-Hydroxybenzoyl-CoA; 2-Succinylbenzoyl-CoA; Phylloquinol; 1,4-Dihydroxy-2-naphthoate; (R)-3-(4-Hydroxyphenyl)lactate; 4-(beta-D-Glucosyloxy)benzoate; all-trans-Nonaprenyl diphosphate; Phytyl diphosphate; 2-Polyprenylphenol; (1R,6R)-6-Hydroxy-2-succinylcyclohexa-2,4-diene-1-carboxylate; Menaquinol; all-trans-Polyprenyl diphosphate; 4-Hydroxy-3-polyprenylbenzoate; Vitamin K1 epoxide; Spirodilactone; Geranylhydroquinone; 2-Phytyl-1,4-naphthoquinone; delta-Tocopherol; beta-Tocopherol; alpha-Tocotrienol; beta-Tocotrienol; gamma-Tocotrienol; delta-Tocotrienol; 1,4-Dihydroxy-2-naphthoyl-CoA; 2-Methyl-6-phytylquinol; 2,3-Dimethyl-5-phytylquinol; 2-Succinyl-5-enolpyruvyl-6-hydroxy-3-cyclohexene-1-carboxylate; Plastoquinol-9; Futalosine; Dehypoxanthine futalosine; Cyclic dehypoxanthine futalosine; 1,4-Dihydroxy-6-naphthoate; Shikonin; 2-Polyprenyl-6-hydroxyphenol; 2-Polyprenyl-6-methoxyphenol; 3,4-Dihydroxy-5-polyprenylbenzoate; 3-Methoxy-4-hydroxy-5-polyprenylbenzoate; 2-Methyl-6-solanyl-1,4-benzoquinol; Geranyl-hydroxybenzoate; 3''-Hydroxy-geranylhydroquinone; Deoxyshikonin; Dihydroechinofuran; Dihydroshikonofuran; Demethylmenaquinol; 2-Methoxy-6-all-trans-polyprenyl-1,4-benzoquinol; 5-Methoxy-2-methyl-3-(all-trans-polyprenyl)benzene-1,4-diol; 2,3-Epoxymenaquinone; 6-Geranylgeranyl-2-methylbenzene-1,4-diol; 6-Geranylgeranyl-2,3-dimethylbenzene-1,4-diol; 3-[(1-Carboxyvinyl)oxy]benzoate; 6-Amino-6-deoxyfutalosine; Demethylphylloquinol; 3-Demethylubiquinol; 2-Carboxy-1,4-naphthoquinone

The pathway described above: Ubiquinone and other terpenoid-quinone biosynthesis - Mycobacterium gallinarum
KEGG pathway mgau00130
Class: Metabolism > Metabolism of cofactors and vitamins

Ubiquinone (UQ), also called coenzyme Q, and plastoquinone (PQ) are electron carriers in oxidative phosphorylation and photosynthesis, respectively. The quinoid nucleus of ubiquinone is derived from the shikimate pathway; 4-hydroxybenzoate is directly formed from chorismate in bacteria, while it can be formed from either chorismate or tyrosine in yeast. The following biosynthesis of terpenoid moiety involves reactions of prenylation, decarboxylation, and three hydroxylations alternating with three methylations. The order of these reactions are somewhat different between bacteria and yeast. Phylloquinone (vitamin K1), menaquinone (vitamin K2), and tocopherol (vitamin E) are fat-soluble vitamins. Phylloquinone is a compound present in all photosynthetic plants serving as a cofactor for photosystem I-mediated electron transport. Menaquinone is an obligatory component of the electron-transfer pathway in bacteria.

## Related pathways
Oxidative phosphorylation; Phenylalanine, tyrosine and tryptophan biosynthesis; Terpenoid backbone biosynthesis
